RNA biosynthesis > RNA polymerase II-dependent transcription > transcription co-activation > TFIId complex > component TAF2
Populus trichocarpa, MapMan bin assignment (PLAZA 5.0)

Identifier: 15.3.4.2.3
Parent bin: RNA biosynthesis > RNA polymerase II-dependent transcription > transcription co-activation > TFIId complex

Genes assigned to this bin (1):
- LOC18105528 (transcription initiation factor TFIID subunit 2)
